Tetrahydrofolate biosynthesis in Streptomyces genisteinicus

Class: Cofactor biosynthesis. Proteins placed by automatic annotation (unreviewed entries).

Sub-pathway: 2-amino-4-hydroxy-6-hydroxymethyl-7,8-dihydropteridine diphosphate from 7,8-dihydroneopterin triphosphate
Step 3 of 4: dihydroneopterin aldolase (EC 4.1.2.25). Genes: folB (IAG43_17550, A0A7H0HVH2)
  7,8-dihydroneopterin = 6-hydroxymethyl-7,8-dihydropterin + glycolaldehyde [RHEA:10540]
Step 4 of 4: 2-amino-4-hydroxy-6-hydroxymethyldihydropteridine diphosphokinase (EC 2.7.6.3). Genes: folK (IAG43_17545, A0A7H0HVH1)
  6-hydroxymethyl-7,8-dihydropterin + ATP = (7,8-dihydropterin-6-yl)methyl diphosphate + AMP + H(+) [RHEA:11412]

Sub-pathway: 7,8-dihydrofolate from 2-amino-4-hydroxy-6-hydroxymethyl-7,8-dihydropteridine diphosphate and 4-aminobenzoate
Step 1 of 2: dihydropteroate synthase (EC 2.5.1.15). Genes: folP (IAG43_17560, A0A7H0HVH4)
  (7,8-dihydropterin-6-yl)methyl diphosphate + 4-aminobenzoate = 7,8-dihydropteroate + diphosphate [RHEA:19949]

Not placed at a step:
Other members. Genes: folP (IAG43_20980, A0A7H0HX84)
